# Cellular respiration > tricarboxylic acid cycle > isocitrate dehydrogenase heterodimer > regulatory component

Organism: Elaeis guineensis
Source: MapMan bin assignment (PLAZA 5.0)

Genes assigned to this bin (3):
- p5.00_sc00004_p0153
- p5.00_sc00130_p0047
- p5.00_sc00371_p0003

Identifier: 2.3.3.2
Parent bin: Cellular respiration > tricarboxylic acid cycle > isocitrate dehydrogenase heterodimer
